One subsystem of EMBL GEMs Azospirillum humicireducens SgZ 5, a genome-scale metabolic model of Azospirillum humicireducens SgZ 5: 9 reactions and 6 genes.
The model file names no subsystems; reactions are grouped by the subsystem or pathway that their identifiers have in BiGG, VMH, KEGG or MetaCyc, so a group may be only a fragment of its pathway.

- 2-Dehydro-3-deoxy-D-gluconate 6-phosphate → Glyceraldehyde 3-phosphate + Pyruvate in the cytosol. 2-dehydro-3-deoxy-phosphogluconate aldolase (EC 4.1.2.55), encoded by WP_063635804.1.
- Glyceraldehyde 3-phosphate + Sedoheptulose 7-phosphate ⇌ D-Erythrose 4-phosphate + D-Fructose 6-phosphate in the cytosol. Transaldolase (EC 2.2.1.2), encoded by WP_063635338.1.
- D-Erythrose 4-phosphate + D-Xylulose 5-phosphate ⇌ D-Fructose 6-phosphate + Glyceraldehyde 3-phosphate in the cytosol. Transketolase (EC 2.2.1.1), encoded by WP_063634109.1.
- Alpha-D-Ribose 5-phosphate + D-Xylulose 5-phosphate ⇌ Glyceraldehyde 3-phosphate + Sedoheptulose 7-phosphate in the cytosol. Transketolase (EC 2.2.1.1), encoded by WP_063634109.1.
- ATP + Sedoheptulose 7-phosphate → ADP + H+ + Sedoheptulose 1,7-bisphosphate in the cytosol. Phosphofructokinase (s7p) (EC 2.7.1.11), encoded by WP_063634605.1.
- H2O + Sedoheptulose 1,7-bisphosphate → Phosphate + Sedoheptulose 7-phosphate in the cytosol. Sedoheptulose-bisphosphatase (EC 3.1.3.37), no gene assigned.
- 6-Phospho-D-gluconate + NADP+ → CO2 + NADPH + D-Ribulose 5-phosphate in the cytosol. Phosphogluconate dehydrogenase (EC 1.1.1.44), no gene assigned.
- D-Ribulose 5-phosphate ⇌ D-Xylulose 5-phosphate in the cytosol. Ribulose 5-phosphate 3-epimerase (EC 5.1.3.1), encoded by WP_063634474.1.
- Alpha-D-Ribose 5-phosphate ⇌ D-Ribulose 5-phosphate in the cytosol. Ribose-5-phosphate isomerase (EC 5.3.1.6), encoded by WP_063634143.1.

Subsystem: Pentose phosphate pathway